Coenzyme metabolism > lipoic acid biosynthesis > lipoyltransferase
Vanilla planifolia, MapMan bin assignment (PLAZA 5.0)

Identifier: 7.15.2
Parent bin: Coenzyme metabolism > lipoic acid biosynthesis

Genes assigned to this bin (2):
- HPP92_006661
- HPP92_020226
